Styrene degradation - Shewanella japonica
KEGG pathway sja00643
Organism: Shewanella japonica (Prokaryotes > Bacteria > other Gammaproteobacteria > Shewanella)
Genes are placed on KEGG's reference pathway by orthology. The organism may not use every step.
Class: Metabolism > Xenobiotics biodegradation and metabolism

Reactions:
Homogentisate => 4-Maleylacetoacetate. Homogentisate + Oxygen <=> 4-Maleylacetoacetate (R02519, EC 1.13.11.5). Catalysed by homogentisate 1,2-dioxygenase: SJ2017_2371.
4-Maleylacetoacetate <=> 4-Fumarylacetoacetate (R03181, EC 5.2.1.2). Catalysed by maleylacetoacetate isomerase: SJ2017_1472.
4-Fumarylacetoacetate => Fumarate + Acetoacetate. Acetoacetate + Fumarate <=> 4-Fumarylacetoacetate + H2O (R01364, EC 3.7.1.2). Catalysed by fumarylacetoacetate (FAA) hydrolase: SJ2017_1471.
